One subsystem of EMBL GEMs Streptomyces albidoflavus NRRL B 1271, a genome-scale metabolic model of Streptomyces albidoflavus NRRL B 1271: 6 reactions and 9 genes.
The model file names no subsystems; reactions are grouped by the subsystem or pathway that their identifiers have in BiGG, VMH, KEGG or MetaCyc, so a group may be only a fragment of its pathway.

reaction | equation | compartment | EC | gene rule | PMID
Glutamine synthetase | ATP + L-Glutamate + Ammonium => ADP + L-Glutamine + H+ + Phosphate | cytosol | 6.3.1.2 | WP_008409218.1 | -
Glutaminase | L-Glutamine + H2O => L-Glutamate + Ammonium | cytosol | 6.3.5.5 | WP_030304880.1 or WP_030308613.1 | -
Glutamate Decarboxylase | L-Glutamate + H+ => 4-Aminobutanoate + CO2 | cytosol | 4.1.1.15 | gad or WP_030306107.1 | -
Glutamate dehydrogenase  NAD | L-Glutamate + H2O + NAD+ => 2-Oxoglutarate + H+ + NADH + Ammonium | cytosol | 1.4.1.4 | OG330_RS10405 | -
Glutamate dehydrogenase (NADP) | L-Glutamate + H2O + NADP+ <=> 2-Oxoglutarate + H+ + NADPH + Ammonium | cytosol | 1.4.1.4 | gdhA | -
Glutamate synthase (NADPH) | 2-Oxoglutarate + L-Glutamine + H+ + NADPH => 2 L-Glutamate + NADP+ | cytosol | 1.4.1.13 | gltD and WP_030309911.1 | -

Subsystem: Glutamate metabolism